L-homocysteine biosynthesis in Asbolus verrucosus

Class: Amino-acid biosynthesis. Proteins placed by automatic annotation (unreviewed entries).

Sub-pathway: L-homocysteine from S-adenosyl-L-homocysteine
Step 1 of 1: adenosylhomocysteinase (EC 3.13.2.1). Genes: BDFB_003807 (A0A482V206)
  S-adenosyl-L-homocysteine + H2O = L-homocysteine + adenosine [RHEA:21708]
